A KEGG organism pathway
Organism: Sphaerotilus sulfidivorans (Prokaryotes > Bacteria > Betaproteobacteria > Sphaerotilus)
Genes are placed on KEGG's reference pathway by orthology. The organism may not use every step.

[Reactions]
UDP-N-acetyl-alpha-D-glucosamine => UDP-N-acetyl-3-(1-carboxyvinyl)-D-glucosamine. Phosphoenolpyruvate + UDP-N-acetyl-alpha-D-glucosamine <=> UDP-N-acetyl-3-(1-carboxyvinyl)-D-glucosamine + Orthophosphate (R00660, EC 2.5.1.7). Catalysed by UDP-N-acetylglucosamine 1-carboxyvinyltransferase: murA (EWH46_12510).
UDP-N-acetyl-3-(1-carboxyvinyl)-D-glucosamine => UDP-N-acetylmuramate. UDP-N-acetylmuramate + NAD+ <=> UDP-N-acetyl-3-(1-carboxyvinyl)-D-glucosamine + NADH + H+ (R03191, EC 1.3.1.98). Catalysed by UDP-N-acetylmuramate dehydrogenase: EWH46_04260.
UDP-N-acetylmuramate => UDP-N-acetylmuramoyl-L-alanine. ATP + UDP-N-acetylmuramate + L-Alanine <=> ADP + Orthophosphate + UDP-N-acetylmuramoyl-L-alanine (R03193, EC 6.3.2.8). Catalysed by UDP-N-acetylmuramate--alanine ligase: EWH46_14725.
UDP-N-acetylmuramoyl-L-alanine => UDP-N-acetylmuramoyl-L-alanyl-D-glutamate. ATP + UDP-N-acetylmuramoyl-L-alanine + D-Glutamate <=> ADP + Orthophosphate + UDP-N-acetylmuramoyl-L-alanyl-D-glutamate (R02783, EC 6.3.2.9). Catalysed by UDP-N-acetylmuramoylalanine--D-glutamate ligase: EWH46_14740.
UDP-N-acetylmuramoyl-L-alanyl-gamma-D-glutamyl-L-lysine + D-Alanyl-D-alanine => UDPMurNAc(oyl-L-Ala-D-gamma-Glu-L-Lys-D-Ala-D-Ala). ATP + UDP-N-acetylmuramoyl-L-alanyl-gamma-D-glutamyl-L-lysine + D-Alanyl-D-alanine <=> ADP + Orthophosphate + UDPMurNAc(oyl-L-Ala-D-gamma-Glu-L-Lys-D-Ala-D-Ala) (R04573, EC 6.3.2.10). Catalysed by UDP-N-acetylmuramoyl-tripeptide--D-alanyl-D-alanine ligase: murF (EWH46_14750).
UDPMurNAc(oyl-L-Ala-D-gamma-Glu-L-Lys-D-Ala-D-Ala) + di-trans,poly-cis-Undecaprenyl phosphate => MurAc(oyl-L-Ala-D-gamma-Glu-L-Lys-D-Ala-D-Ala)-diphospho-undecaprenol. UDPMurNAc(oyl-L-Ala-D-gamma-Glu-L-Lys-D-Ala-D-Ala) + di-trans,poly-cis-Undecaprenyl phosphate <=> UMP + MurAc(oyl-L-Ala-D-gamma-Glu-L-Lys-D-Ala-D-Ala)-diphospho-undecaprenol (R05629, EC 2.7.8.13). Catalysed by phospho-N-acetylmuramoyl-pentapeptide-transferase: EWH46_14745.
MurAc(oyl-L-Ala-D-gamma-Glu-L-Lys-D-Ala-D-Ala)-diphospho-undecaprenol => Undecaprenyl-diphospho-N-acetylmuramoyl-(N-acetylglucosamine)-L-alanyl-gamma-D-glutamyl-L-lysyl-D-alanyl-D-alanine. MurAc(oyl-L-Ala-D-gamma-Glu-L-Lys-D-Ala-D-Ala)-diphospho-undecaprenol + UDP-N-acetyl-alpha-D-glucosamine <=> Undecaprenyl-diphospho-N-acetylmuramoyl-(N-acetylglucosamine)-L-alanyl-gamma-D-glutamyl-L-lysyl-D-alanyl-D-alanine + UDP (R05662, EC 2.4.1.227). Catalysed by UDP-N-acetylglucosamine--N-acetylmuramyl-(pentapeptide) pyrophosphoryl-undecaprenol N-acetylglucosamine transferase: murG (EWH46_14730).
UDP-N-acetylmuramoyl-L-alanyl-D-glutamate => UDP-N-acetylmuramoyl-L-alanyl-gamma-D-glutamyl-meso-2,6-diaminopimelate. ATP + UDP-N-acetylmuramoyl-L-alanyl-D-glutamate + meso-2,6-Diaminoheptanedioate <=> ADP + Orthophosphate + UDP-N-acetylmuramoyl-L-alanyl-gamma-D-glutamyl-meso-2,6-diaminopimelate (R02788, EC 6.3.2.13). Catalysed by MurE/MurF fusion protein: EWH46_14755.
UDP-N-acetylmuramoyl-L-alanyl-gamma-D-glutamyl-meso-2,6-diaminopimelate + D-Alanyl-D-alanine => UDP-N-acetylmuramoyl-L-alanyl-D-glutamyl-6-carboxy-L-lysyl-D-alanyl-D-alanine. ATP + UDP-N-acetylmuramoyl-L-alanyl-gamma-D-glutamyl-meso-2,6-diaminopimelate + D-Alanyl-D-alanine <=> ADP + Orthophosphate + UDP-N-acetylmuramoyl-L-alanyl-D-glutamyl-6-carboxy-L-lysyl-D-alanyl-D-alanine (R04617, EC 6.3.2.10). Catalysed by UDP-N-acetylmuramoyl-tripeptide--D-alanyl-D-alanine ligase: murF; MurE/MurF fusion protein: EWH46_14755.
UDP-N-acetylmuramoyl-L-alanyl-D-glutamyl-6-carboxy-L-lysyl-D-alanyl-D-alanine + di-trans,poly-cis-Undecaprenyl phosphate => Undecaprenyl-diphospho-N-acetylmuramoyl-L-alanyl-D-glutamyl-meso-2,6-diaminopimeloyl-D-alanyl-D-alanine. UDP-N-acetylmuramoyl-L-alanyl-D-glutamyl-6-carboxy-L-lysyl-D-alanyl-D-alanine + di-trans,poly-cis-Undecaprenyl phosphate <=> UMP + Undecaprenyl-diphospho-N-acetylmuramoyl-L-alanyl-D-glutamyl-meso-2,6-diaminopimeloyl-D-alanyl-D-alanine (R05630, EC 2.7.8.13). Catalysed by phospho-N-acetylmuramoyl-pentapeptide-transferase: EWH46_14745.
Undecaprenyl-diphospho-N-acetylmuramoyl-L-alanyl-D-glutamyl-meso-2,6-diaminopimeloyl-D-alanyl-D-alanine => Undecaprenyl-diphospho-N-acetylmuramoyl-(N-acetylglucosamine)-L-alanyl-D-glutamyl-meso-2,6-diaminopimeloyl-D-alanyl-D-alanine. Undecaprenyl-diphospho-N-acetylmuramoyl-L-alanyl-D-glutamyl-meso-2,6-diaminopimeloyl-D-alanyl-D-alanine + UDP-N-acetyl-alpha-D-glucosamine <=> Undecaprenyl-diphospho-N-acetylmuramoyl-(N-acetylglucosamine)-L-alanyl-D-glutamyl-meso-2,6-diaminopimeloyl-D-alanyl-D-alanine + UDP (R05032, EC 2.4.1.227). Catalysed by UDP-N-acetylglucosamine--N-acetylmuramyl-(pentapeptide) pyrophosphoryl-undecaprenol N-acetylglucosamine transferase: murG.
UDP-N-acetyl-3-(1-carboxyvinyl)-D-glucosamine => UDP-N-acetylmuramate. UDP-N-acetylmuramate + NADP+ <=> UDP-N-acetyl-3-(1-carboxyvinyl)-D-glucosamine + NADPH + H+ (R03192, EC 1.3.1.98). Catalysed by UDP-N-acetylmuramate dehydrogenase: EWH46_04260.
D-Alanine <=> D-Alanyl-D-alanine. ATP + 2 D-Alanine <=> ADP + Orthophosphate + D-Alanyl-D-alanine (R01150, EC 6.3.2.4). Catalysed by D-alanine-D-alanine ligase: EWH46_14720.
trans,trans-Farnesyl diphosphate => di-trans,poly-cis-Undecaprenyl diphosphate. trans,trans-Farnesyl diphosphate + 8 Isopentenyl diphosphate <=> di-trans,poly-cis-Undecaprenyl diphosphate + 8 Diphosphate (R06447, EC 2.5.1.31). Catalysed by undecaprenyl diphosphate synthase: uppS (EWH46_06885).
di-trans,poly-cis-Undecaprenyl diphosphate => di-trans,poly-cis-Undecaprenyl phosphate. di-trans,poly-cis-Undecaprenyl diphosphate + H2O <=> di-trans,poly-cis-Undecaprenyl phosphate + Orthophosphate (R05627, EC 3.6.1.27). Catalysed by undecaprenyl-diphosphatase: EWH46_10240.

[Other genes on the map]
EWH46_01415: monofunctional biosynthetic peptidoglycan transglycosylase [K03814; EC 2.4.99.28]
EWH46_06165: penicillin-binding protein [K05366; EC 2.4.99.28, 3.4.16.4]
EWH46_13835: penicillin-binding protein 1A [K05366; EC 2.4.99.28, 3.4.16.4]
pbpC (EWH46_15720): penicillin-binding protein 1C [K05367; EC 2.4.99.28]
mrdA (EWH46_14815): penicillin-binding protein 2 [K05515; EC 3.4.16.4]
EWH46_14760: penicillin-binding protein 2 [K03587; EC 3.4.16.4]
EWH46_17025: D-alanyl-D-alanine carboxypeptidase [K07258; EC 3.4.16.4]
dacB (EWH46_10230): D-alanyl-D-alanine carboxypeptidase/D-alanyl-D-alanine-endopeptidase [K07259; EC 3.4.16.4, 3.4.21.-]
dacB (EWH46_16730): D-alanyl-D-alanine carboxypeptidase/D-alanyl-D-alanine-endopeptidase [K07259; EC 3.4.16.4, 3.4.21.-]

The pathway described above: Peptidoglycan biosynthesis - Sphaerotilus sulfidivorans
KEGG pathway snn00550
Class: Metabolism > Glycan biosynthesis and metabolism
